One subsystem of [Clostridium]_celerecrescens_strain_152B_SEED_model (LuisSoares/MMinte), a genome-scale metabolic model of Lacrimispora celerecrescens: 7 reactions and 9 genes.
The model file names no subsystems; reactions are grouped by the subsystem or pathway that their identifiers have in BiGG, VMH, KEGG or MetaCyc, so a group may be only a fragment of its pathway.

1. 5-hydroxyindoleacetaldehyde:oxygen oxidoreductase, EC 1.2.3.1
   H2O + O2 + 5-Hydroxyindoleacetaldehyde <=> H2O2 + H+ + 5-Hydroxyindoleacetate  (cytosol_0)
   Genes: RefSeq.29354.3.JPME01000047.CDS.1257.3581.fwd or RefSeq.29354.3.JPME01000004.CDS.32504.34777.fwd

2. L-Tryptophan:oxygen 2-oxidoreductase(decarboxylating), EC 1.13.12.3
   O2 + L-Tryptophan => H2O + CO2 + Indole-3-acetamide  (cytosol_0)
   Genes: fig|29354.3.peg.1435

3. rxn01421, EC 1.5.1.-
   NAD + NH3 + 2-Oxoadipate <=> H2O + NADH + 2 H+ + o-Aminomuconate  (cytosol_0)
   Genes: RefSeq.29354.3.JPME01000020.CDS.5780.6001.rev

4. rxn01422, EC 1.5.1.-
   NADP + NH3 + 2-Oxoadipate <=> H2O + NADPH + 2 H+ + o-Aminomuconate  (cytosol_0)
   Genes: RefSeq.29354.3.JPME01000020.CDS.5780.6001.rev

5. L tryptophan indole lyase deaminating pyruvate forming, EC 4.1.99.1
   H2O + L-Tryptophan => NH3 + Pyruvate + indol  (cytosol_0)
   Genes: RefSeq.29354.3.JPME01000006.CDS.60023.61423.fwd or RefSeq.29354.3.JPME01000003.CDS.132318.133709.fwd or fig|29354.3.peg.499

6. rxn03366, EC 1.2.1.-
   H2O + NADP + 5-(2'-Formylethyl)-4,6-dihydroxypicolinate <=> NADPH + 2 H+ + 5-(2'-Carboxyethyl)-4,6-dihydroxypicolinate  (cytosol_0)
   Genes: RefSeq.29354.3.JPME01000015.CDS.170936.172024.fwd or fig|29354.3.peg.2685

7. rxn03365, EC 1.2.1.-
   H2O + NAD + 5-(2'-Formylethyl)-4,6-dihydroxypicolinate <=> NADH + 2 H+ + 5-(2'-Carboxyethyl)-4,6-dihydroxypicolinate  (cytosol_0)
   Genes: RefSeq.29354.3.JPME01000015.CDS.170936.172024.fwd or fig|29354.3.peg.2685

Genes: RefSeq.29354.3.JPME01000047.CDS.1257.3581.fwd, RefSeq.29354.3.JPME01000004.CDS.32504.34777.fwd, fig|29354.3.peg.1435, RefSeq.29354.3.JPME01000020.CDS.5780.6001.rev, RefSeq.29354.3.JPME01000006.CDS.60023.61423.fwd, RefSeq.29354.3.JPME01000003.CDS.132318.133709.fwd, fig|29354.3.peg.499, RefSeq.29354.3.JPME01000015.CDS.170936.172024.fwd, fig|29354.3.peg.2685

Subsystem: Tryptophan metabolism